One subsystem of EMBL GEMs Coriobacterium glomerans PW2, a genome-scale metabolic model of Coriobacterium glomerans PW2: 3 reactions.
The model file names no subsystems; reactions are grouped by the subsystem or pathway that their identifiers have in BiGG, VMH, KEGG or MetaCyc, so a group may be only a fragment of its pathway.

- Dodecanoyl-ACP (n-C12:0ACP) + 3 H+ + Malonyl-[acyl-carrier protein] + 2 NADPH → Acyl carrier protein + CO2 + H2O + Myristoyl-ACP (n-C14:0ACP) + 2 NADP+ in the cytosol. Fatty acid biosynthesis (n-C14:0), no gene assigned.
- 3 H+ + Malonyl-[acyl-carrier protein] + Myristoyl-ACP (n-C14:0ACP) + 2 NADPH → Acyl carrier protein + CO2 + H2O + 2 NADP+ + Palmitoyl-ACP (n-C16:0ACP) in the cytosol. Fatty acid biosynthesis (n-C16:0), no gene assigned.
- Dodecanoyl-ACP (n-C12:0ACP) + 2 H+ + Malonyl-[acyl-carrier protein] + NADPH → Acyl carrier protein + CO2 + H2O + NADP+ + Cis-tetradec-7-enoyl-[acyl-carrier protein] (n-C14:1) in the cytosol. Fatty acid biosynthesis (n-C14:1), no gene assigned.

Subsystem: Fatty acid synthesis